Pathway: Peptidoglycan biosynthesis - Allobosea vestrisii
KEGG pathway bves00550
Organism: Allobosea vestrisii (Prokaryotes > Bacteria > Alphaproteobacteria > Allobosea)
Projected from a reference pathway through KEGG orthologs, so not all of it need apply to this organism.
Class: Metabolism > Glycan biosynthesis and metabolism

[Reactions]
UDP-N-acetyl-alpha-D-glucosamine => UDP-N-acetyl-3-(1-carboxyvinyl)-D-glucosamine. Phosphoenolpyruvate + UDP-N-acetyl-alpha-D-glucosamine <=> UDP-N-acetyl-3-(1-carboxyvinyl)-D-glucosamine + Orthophosphate (R00660, EC 2.5.1.7). Catalysed by UDP-N-acetylglucosamine 1-carboxyvinyltransferase: murA (QO058_21730).
UDP-N-acetyl-3-(1-carboxyvinyl)-D-glucosamine => UDP-N-acetylmuramate. UDP-N-acetylmuramate + NAD+ <=> UDP-N-acetyl-3-(1-carboxyvinyl)-D-glucosamine + NADH + H+ (R03191, EC 1.3.1.98). Catalysed by UDP-N-acetylmuramate dehydrogenase: murB (QO058_05870).
UDP-N-acetylmuramate => UDP-N-acetylmuramoyl-L-alanine. ATP + UDP-N-acetylmuramate + L-Alanine <=> ADP + Orthophosphate + UDP-N-acetylmuramoyl-L-alanine (R03193, EC 6.3.2.8). Catalysed by UDP-N-acetylmuramate--alanine ligase: murC (QO058_05875).
UDP-N-acetylmuramoyl-L-alanine => UDP-N-acetylmuramoyl-L-alanyl-D-glutamate. ATP + UDP-N-acetylmuramoyl-L-alanine + D-Glutamate <=> ADP + Orthophosphate + UDP-N-acetylmuramoyl-L-alanyl-D-glutamate (R02783, EC 6.3.2.9). Catalysed by UDP-N-acetylmuramoylalanine--D-glutamate ligase: murD (QO058_05905).
UDPMurNAc(oyl-L-Ala-D-gamma-Glu-L-Lys-D-Ala-D-Ala) + di-trans,poly-cis-Undecaprenyl phosphate => MurAc(oyl-L-Ala-D-gamma-Glu-L-Lys-D-Ala-D-Ala)-diphospho-undecaprenol. UDPMurNAc(oyl-L-Ala-D-gamma-Glu-L-Lys-D-Ala-D-Ala) + di-trans,poly-cis-Undecaprenyl phosphate <=> UMP + MurAc(oyl-L-Ala-D-gamma-Glu-L-Lys-D-Ala-D-Ala)-diphospho-undecaprenol (R05629, EC 2.7.8.13). Catalysed by phospho-N-acetylmuramoyl-pentapeptide-transferase: mraY (QO058_05910).
MurAc(oyl-L-Ala-D-gamma-Glu-L-Lys-D-Ala-D-Ala)-diphospho-undecaprenol => Undecaprenyl-diphospho-N-acetylmuramoyl-(N-acetylglucosamine)-L-alanyl-gamma-D-glutamyl-L-lysyl-D-alanyl-D-alanine. MurAc(oyl-L-Ala-D-gamma-Glu-L-Lys-D-Ala-D-Ala)-diphospho-undecaprenol + UDP-N-acetyl-alpha-D-glucosamine <=> Undecaprenyl-diphospho-N-acetylmuramoyl-(N-acetylglucosamine)-L-alanyl-gamma-D-glutamyl-L-lysyl-D-alanyl-D-alanine + UDP (R05662, EC 2.4.1.227). Catalysed by UDP-N-acetylglucosamine--N-acetylmuramyl-(pentapeptide) pyrophosphoryl-undecaprenol N-acetylglucosamine transferase: murG (QO058_05880).
UDP-N-acetylmuramoyl-L-alanyl-D-glutamate => UDP-N-acetylmuramoyl-L-alanyl-gamma-D-glutamyl-meso-2,6-diaminopimelate. ATP + UDP-N-acetylmuramoyl-L-alanyl-D-glutamate + meso-2,6-Diaminoheptanedioate <=> ADP + Orthophosphate + UDP-N-acetylmuramoyl-L-alanyl-gamma-D-glutamyl-meso-2,6-diaminopimelate (R02788, EC 6.3.2.13). Catalysed by UDP-N-acetylmuramoyl-L-alanyl-D-glutamate--2,6-diaminopimelate ligase: QO058_05920.
UDP-N-acetylmuramoyl-L-alanyl-D-glutamyl-6-carboxy-L-lysyl-D-alanyl-D-alanine + di-trans,poly-cis-Undecaprenyl phosphate => Undecaprenyl-diphospho-N-acetylmuramoyl-L-alanyl-D-glutamyl-meso-2,6-diaminopimeloyl-D-alanyl-D-alanine. UDP-N-acetylmuramoyl-L-alanyl-D-glutamyl-6-carboxy-L-lysyl-D-alanyl-D-alanine + di-trans,poly-cis-Undecaprenyl phosphate <=> UMP + Undecaprenyl-diphospho-N-acetylmuramoyl-L-alanyl-D-glutamyl-meso-2,6-diaminopimeloyl-D-alanyl-D-alanine (R05630, EC 2.7.8.13). Catalysed by phospho-N-acetylmuramoyl-pentapeptide-transferase: mraY.
Undecaprenyl-diphospho-N-acetylmuramoyl-L-alanyl-D-glutamyl-meso-2,6-diaminopimeloyl-D-alanyl-D-alanine => Undecaprenyl-diphospho-N-acetylmuramoyl-(N-acetylglucosamine)-L-alanyl-D-glutamyl-meso-2,6-diaminopimeloyl-D-alanyl-D-alanine. Undecaprenyl-diphospho-N-acetylmuramoyl-L-alanyl-D-glutamyl-meso-2,6-diaminopimeloyl-D-alanyl-D-alanine + UDP-N-acetyl-alpha-D-glucosamine <=> Undecaprenyl-diphospho-N-acetylmuramoyl-(N-acetylglucosamine)-L-alanyl-D-glutamyl-meso-2,6-diaminopimeloyl-D-alanyl-D-alanine + UDP (R05032, EC 2.4.1.227). Catalysed by UDP-N-acetylglucosamine--N-acetylmuramyl-(pentapeptide) pyrophosphoryl-undecaprenol N-acetylglucosamine transferase: murG.
UDP-N-acetyl-3-(1-carboxyvinyl)-D-glucosamine => UDP-N-acetylmuramate. UDP-N-acetylmuramate + NADP+ <=> UDP-N-acetyl-3-(1-carboxyvinyl)-D-glucosamine + NADPH + H+ (R03192, EC 1.3.1.98). Catalysed by UDP-N-acetylmuramate dehydrogenase: murB.
D-Alanine <=> D-Alanyl-D-alanine. ATP + 2 D-Alanine <=> ADP + Orthophosphate + D-Alanyl-D-alanine (R01150, EC 6.3.2.4). Catalysed by D-alanine-D-alanine ligase: QO058_05855, QO058_07495.
trans,trans-Farnesyl diphosphate => di-trans,poly-cis-Undecaprenyl diphosphate. trans,trans-Farnesyl diphosphate + 8 Isopentenyl diphosphate <=> di-trans,poly-cis-Undecaprenyl diphosphate + 8 Diphosphate (R06447, EC 2.5.1.31). Catalysed by undecaprenyl diphosphate synthase: QO058_01945.
di-trans,poly-cis-Undecaprenyl diphosphate => di-trans,poly-cis-Undecaprenyl phosphate. di-trans,poly-cis-Undecaprenyl diphosphate + H2O <=> di-trans,poly-cis-Undecaprenyl phosphate + Orthophosphate (R05627, EC 3.6.1.27). Catalysed by undecaprenyl-diphosphatase: QO058_21090; undecaprenyl-diphosphatase: QO058_22305.

[Other genes on the map]
mtgA (QO058_13305): monofunctional biosynthetic peptidoglycan transglycosylase [K03814; EC 2.4.99.28]
QO058_02190: penicillin-binding protein 1A [K05366; EC 2.4.99.28, 3.4.16.4]
QO058_23560: PBP1A family penicillin-binding protein [K05366; EC 2.4.99.28, 3.4.16.4]
QO058_05925: penicillin-binding protein 2 [K03587; EC 3.4.16.4]
QO058_01605: D-alanyl-D-alanine carboxypeptidase family protein [K07258; EC 3.4.16.4]
